Organism: Bartonella koehlerae C-29. Proteins placed by automatic annotation (unreviewed entries).

Sub-pathway: 2-oxobutanoate from L-threonine
Step 1 of 1: threonine ammonia-lyase (EC 4.3.1.19). Genes: ilvA (O9A_01181, A0A067WF88)
  L-threonine = 2-oxobutanoate + NH4(+) [RHEA:22108]

Sub-pathway: L-isoleucine from 2-oxobutanoate
Step 1 of 4: acetolactate synthase (EC 2.2.1.6). Genes: O9A_01195 (A0A067W6X2)
  2 pyruvate + H(+) = (2S)-2-acetolactate + CO2 [RHEA:25249]
Step 2 of 4: ketol-acid reductoisomerase (NADP(+)) (EC 1.1.1.86); ketol-acid reductoisomerase [NAD(P)(+)] (EC 1.1.1.383). Genes: ilvC (O9A_01191, A0A067WF97)
  (2R)-2,3-dihydroxy-3-methylbutanoate + NADP(+) = (2S)-2-acetolactate + NADPH + H(+) [RHEA:22068]
  (2R,3R)-2,3-dihydroxy-3-methylpentanoate + NADP(+) = (S)-2-ethyl-2-hydroxy-3-oxobutanoate + NADPH + H(+) [RHEA:13493]
Step 3 of 4: dihydroxy-acid dehydratase (EC 4.2.1.9). Genes: ilvD (O9A_00386, A0A067WB64)
  (2R)-2,3-dihydroxy-3-methylbutanoate = 3-methyl-2-oxobutanoate + H2O [RHEA:24809]
  (2R,3R)-2,3-dihydroxy-3-methylpentanoate = (S)-3-methyl-2-oxopentanoate + H2O [RHEA:27694]
Step 4 of 4: branched-chain-amino-acid transaminase (EC 2.6.1.42). Genes: O9A_01110 (A0A067W6R0)
  L-isoleucine + 2-oxoglutarate = (S)-3-methyl-2-oxopentanoate + L-glutamate [RHEA:24801]
  L-valine + 2-oxoglutarate = 3-methyl-2-oxobutanoate + L-glutamate [RHEA:24813]
  L-leucine + 2-oxoglutarate = 4-methyl-2-oxopentanoate + L-glutamate [RHEA:18321]

Pathway: L-isoleucine biosynthesis (amino-acid biosynthesis) in Bartonella koehlerae C-29.
